# Solute transport (part 2 of 2)

Organism: Secale cereale
Source: MapMan bin assignment (PLAZA 5.0)

Solute transport > carrier-mediated transport, continued:
GWHGASIY022473, GWHGASIY022609, GWHGASIY022647, GWHGASIY022656, GWHGASIY022691, GWHGASIY022694, GWHGASIY022700, GWHGASIY022703, GWHGASIY022715, GWHGASIY022716, GWHGASIY022717, GWHGASIY022718, GWHGASIY022764, GWHGASIY022812, GWHGASIY022862, GWHGASIY022894, GWHGASIY022897, GWHGASIY022958, GWHGASIY022961, GWHGASIY022962, GWHGASIY022972, GWHGASIY023020, GWHGASIY023034, GWHGASIY023039, GWHGASIY023053,
GWHGASIY023161, GWHGASIY023162, GWHGASIY023166, GWHGASIY023213, GWHGASIY023233, GWHGASIY023235, GWHGASIY023326, GWHGASIY023330, GWHGASIY023331, GWHGASIY023337, GWHGASIY023408, GWHGASIY023550, GWHGASIY023551, GWHGASIY023552, GWHGASIY023553, GWHGASIY023554, GWHGASIY023555, GWHGASIY023607, GWHGASIY023647, GWHGASIY023648, GWHGASIY023649, GWHGASIY023650, GWHGASIY023651, GWHGASIY023652, GWHGASIY023653,
GWHGASIY023655, GWHGASIY023877, GWHGASIY023879, GWHGASIY023880, GWHGASIY023883, GWHGASIY023884, GWHGASIY023886, GWHGASIY023971, GWHGASIY024156, GWHGASIY024172, GWHGASIY024184, GWHGASIY024185, GWHGASIY024195, GWHGASIY024199, GWHGASIY024213, GWHGASIY024261, GWHGASIY024262, GWHGASIY024263, GWHGASIY024264, GWHGASIY024281, GWHGASIY024298, GWHGASIY024299, GWHGASIY024325, GWHGASIY024329, GWHGASIY024334,
GWHGASIY024374, GWHGASIY024375, GWHGASIY024587, GWHGASIY024628, GWHGASIY024700, GWHGASIY024707, GWHGASIY024726, GWHGASIY024734, GWHGASIY024783, GWHGASIY024850, GWHGASIY024872, GWHGASIY024916, GWHGASIY024970, GWHGASIY025012, GWHGASIY025015, GWHGASIY025030, GWHGASIY025031, GWHGASIY025033, GWHGASIY025056, GWHGASIY025116, GWHGASIY025196, GWHGASIY025287, GWHGASIY025323, GWHGASIY025345, GWHGASIY025389,
GWHGASIY025404, GWHGASIY025405, GWHGASIY025420, GWHGASIY025436, GWHGASIY025506, GWHGASIY025523, GWHGASIY025528, GWHGASIY025561, GWHGASIY025587, GWHGASIY025636, GWHGASIY025691, GWHGASIY025717, GWHGASIY025775, GWHGASIY025786, GWHGASIY025802, GWHGASIY025803, GWHGASIY025887, GWHGASIY025894, GWHGASIY025903, GWHGASIY025936, GWHGASIY026001, GWHGASIY026002, GWHGASIY026003, GWHGASIY026004, GWHGASIY026016,
GWHGASIY026035, GWHGASIY026046, GWHGASIY026080, GWHGASIY026111, GWHGASIY026282, GWHGASIY026283, GWHGASIY026300, GWHGASIY026301, GWHGASIY026302, GWHGASIY026318, GWHGASIY026360, GWHGASIY026363, GWHGASIY026393, GWHGASIY026407, GWHGASIY026408, GWHGASIY026409, GWHGASIY026413, GWHGASIY026453, GWHGASIY026454, GWHGASIY026459, GWHGASIY026462, GWHGASIY026485, GWHGASIY026493, GWHGASIY026494, GWHGASIY026495,
GWHGASIY026507, GWHGASIY026526, GWHGASIY026544, GWHGASIY026637, GWHGASIY026645, GWHGASIY026650, GWHGASIY026655, GWHGASIY026656, GWHGASIY026666, GWHGASIY026739, GWHGASIY026762, GWHGASIY026788, GWHGASIY026807, GWHGASIY026808, GWHGASIY026811, GWHGASIY026865, GWHGASIY026930, GWHGASIY026932, GWHGASIY027036, GWHGASIY027048, GWHGASIY027050, GWHGASIY027062, GWHGASIY027137, GWHGASIY027175, GWHGASIY027181,
GWHGASIY027215, GWHGASIY027230, GWHGASIY027293, GWHGASIY027301, GWHGASIY027322, GWHGASIY027366, GWHGASIY027391, GWHGASIY027510, GWHGASIY027519, GWHGASIY027532, GWHGASIY027535, GWHGASIY027640, GWHGASIY027645, GWHGASIY027770, GWHGASIY027801, GWHGASIY027868, GWHGASIY027873, GWHGASIY027905, GWHGASIY027940, GWHGASIY027945, GWHGASIY027967, GWHGASIY027968, GWHGASIY027990, GWHGASIY028032, GWHGASIY028033,
GWHGASIY028034, GWHGASIY028108, GWHGASIY028119, GWHGASIY028120, GWHGASIY028178, GWHGASIY028261, GWHGASIY028264, GWHGASIY028382, GWHGASIY028391, GWHGASIY028409, GWHGASIY028542, GWHGASIY028583, GWHGASIY028586, GWHGASIY028591, GWHGASIY028657, GWHGASIY028897, GWHGASIY028906, GWHGASIY028923, GWHGASIY028944, GWHGASIY029090, GWHGASIY029103, GWHGASIY029124, GWHGASIY029162, GWHGASIY029352, GWHGASIY029360,
GWHGASIY029413, GWHGASIY029430, GWHGASIY029437, GWHGASIY029446, GWHGASIY029542, GWHGASIY029570, GWHGASIY029576, GWHGASIY029580, GWHGASIY029587, GWHGASIY029591, GWHGASIY029593, GWHGASIY029656, GWHGASIY029699, GWHGASIY029719, GWHGASIY029737, GWHGASIY029791, GWHGASIY029810, GWHGASIY029816, GWHGASIY029819, GWHGASIY029821, GWHGASIY029836, GWHGASIY029882, GWHGASIY029926, GWHGASIY029939, GWHGASIY029947,
GWHGASIY029951, GWHGASIY029982, GWHGASIY030015, GWHGASIY030049, GWHGASIY030052, GWHGASIY030070, GWHGASIY030074, GWHGASIY030097, GWHGASIY030108, GWHGASIY030232, GWHGASIY030233, GWHGASIY030255, GWHGASIY030261, GWHGASIY030263, GWHGASIY030314, GWHGASIY030331, GWHGASIY030347, GWHGASIY030348, GWHGASIY030354, GWHGASIY030492, GWHGASIY030496, GWHGASIY030503, GWHGASIY030509, GWHGASIY030546, GWHGASIY030562,
GWHGASIY030592, GWHGASIY030593, GWHGASIY030622, GWHGASIY030626, GWHGASIY030641, GWHGASIY030646, GWHGASIY030663, GWHGASIY030674, GWHGASIY030684, GWHGASIY030704, GWHGASIY030706, GWHGASIY030806, GWHGASIY030912, GWHGASIY030914, GWHGASIY030943, GWHGASIY031005, GWHGASIY031254, GWHGASIY031314, GWHGASIY031420, GWHGASIY031471, GWHGASIY031537, GWHGASIY031574, GWHGASIY031637, GWHGASIY031640, GWHGASIY031649,
GWHGASIY031667, GWHGASIY031713, GWHGASIY031734, GWHGASIY031799, GWHGASIY031819, GWHGASIY031824, GWHGASIY031961, GWHGASIY032002, GWHGASIY032122, GWHGASIY032155, GWHGASIY032207, GWHGASIY032225, GWHGASIY032226, GWHGASIY032241, GWHGASIY032244, GWHGASIY032286, GWHGASIY032311, GWHGASIY032312, GWHGASIY032350, GWHGASIY032351, GWHGASIY032352, GWHGASIY032366, GWHGASIY032431, GWHGASIY032454, GWHGASIY032468,
GWHGASIY032537, GWHGASIY032549, GWHGASIY032571, GWHGASIY032594, GWHGASIY032619, GWHGASIY032622, GWHGASIY032651, GWHGASIY032675, GWHGASIY032684, GWHGASIY032687, GWHGASIY032777, GWHGASIY032791, GWHGASIY032797, GWHGASIY032819, GWHGASIY032866, GWHGASIY032868, GWHGASIY032870, GWHGASIY032871, GWHGASIY032883, GWHGASIY032901, GWHGASIY032985, GWHGASIY032986, GWHGASIY032989, GWHGASIY033002, GWHGASIY033003,
GWHGASIY033066, GWHGASIY033096, GWHGASIY033100, GWHGASIY033114, GWHGASIY033122, GWHGASIY033154, GWHGASIY033234, GWHGASIY033453, GWHGASIY033454, GWHGASIY033455, GWHGASIY033456, GWHGASIY033457, GWHGASIY033461, GWHGASIY033462, GWHGASIY033468, GWHGASIY033714, GWHGASIY033730, GWHGASIY033745, GWHGASIY033746, GWHGASIY033757, GWHGASIY033759, GWHGASIY033968, GWHGASIY034109, GWHGASIY034110, GWHGASIY034111,
GWHGASIY034113, GWHGASIY034198, GWHGASIY034260, GWHGASIY034261, GWHGASIY034263, GWHGASIY034336, GWHGASIY034337, GWHGASIY034354, GWHGASIY034359, GWHGASIY034365, GWHGASIY034395, GWHGASIY034473, GWHGASIY034503, GWHGASIY034505, GWHGASIY034506, GWHGASIY034615, GWHGASIY034616, GWHGASIY034623, GWHGASIY034624, GWHGASIY034626, GWHGASIY034627, GWHGASIY034630, GWHGASIY034729, GWHGASIY034764, GWHGASIY034845,
GWHGASIY034853, GWHGASIY034962, GWHGASIY035077, GWHGASIY035078, GWHGASIY035080, GWHGASIY035081, GWHGASIY035167, GWHGASIY035228, GWHGASIY035233, GWHGASIY035379, GWHGASIY035418, GWHGASIY035441, GWHGASIY035571, GWHGASIY035573, GWHGASIY035591, GWHGASIY035614, GWHGASIY035633, GWHGASIY035635, GWHGASIY035661, GWHGASIY035695, GWHGASIY035697, GWHGASIY035698, GWHGASIY035740, GWHGASIY035756, GWHGASIY035906,
GWHGASIY035912, GWHGASIY035923, GWHGASIY036174, GWHGASIY036234, GWHGASIY036466, GWHGASIY036470, GWHGASIY036476, GWHGASIY036522, GWHGASIY036591, GWHGASIY036607, GWHGASIY036608, GWHGASIY036610, GWHGASIY036619, GWHGASIY036637, GWHGASIY036651, GWHGASIY036669, GWHGASIY036828, GWHGASIY036853, GWHGASIY036880, GWHGASIY036901, GWHGASIY036914, GWHGASIY036917, GWHGASIY036933, GWHGASIY036938, GWHGASIY036989,
GWHGASIY037116, GWHGASIY037174, GWHGASIY037247, GWHGASIY037260, GWHGASIY037338, GWHGASIY037339, GWHGASIY037424, GWHGASIY037425, GWHGASIY037440, GWHGASIY037441, GWHGASIY037442, GWHGASIY037443, GWHGASIY037453, GWHGASIY037504, GWHGASIY037511, GWHGASIY037536, GWHGASIY037541, GWHGASIY037543, GWHGASIY037544, GWHGASIY037545, GWHGASIY037546, GWHGASIY037547, GWHGASIY037550, GWHGASIY037551, GWHGASIY037553,
GWHGASIY037554, GWHGASIY037576, GWHGASIY037579, GWHGASIY037625, GWHGASIY037656, GWHGASIY037659, GWHGASIY037664, GWHGASIY037696, GWHGASIY037732, GWHGASIY037753, GWHGASIY037825, GWHGASIY037837, GWHGASIY037885, GWHGASIY037971, GWHGASIY037972, GWHGASIY037973, GWHGASIY037982, GWHGASIY037985, GWHGASIY037997, GWHGASIY038063, GWHGASIY038106, GWHGASIY038140, GWHGASIY038152, GWHGASIY038167, GWHGASIY038184,
GWHGASIY038190, GWHGASIY038241, GWHGASIY038268, GWHGASIY038282, GWHGASIY038291, GWHGASIY038293, GWHGASIY038295, GWHGASIY038327, GWHGASIY038352, GWHGASIY038407, GWHGASIY038427, GWHGASIY038458, GWHGASIY038477, GWHGASIY038504, GWHGASIY038590, GWHGASIY038670, GWHGASIY038695, GWHGASIY038717, GWHGASIY038773, GWHGASIY038805, GWHGASIY038899, GWHGASIY038968, GWHGASIY038995, GWHGASIY039005, GWHGASIY039067,
GWHGASIY039097, GWHGASIY039125, GWHGASIY039206, GWHGASIY039217, GWHGASIY039273, GWHGASIY039336, GWHGASIY039345, GWHGASIY039446, GWHGASIY039451, GWHGASIY039460, GWHGASIY039486, GWHGASIY039488, GWHGASIY039532, GWHGASIY039582, GWHGASIY039590, GWHGASIY039614, GWHGASIY039664, GWHGASIY039667, GWHGASIY039902, GWHGASIY039917, GWHGASIY039918, GWHGASIY039964, GWHGASIY040017, GWHGASIY040058, GWHGASIY040089,
GWHGASIY040097, GWHGASIY040102, GWHGASIY040103, GWHGASIY040104, GWHGASIY040149, GWHGASIY040169, GWHGASIY040170, GWHGASIY040171, GWHGASIY040172, GWHGASIY040217, GWHGASIY040247, GWHGASIY040250, GWHGASIY040348, GWHGASIY040355, GWHGASIY040356, GWHGASIY040389, GWHGASIY040390, GWHGASIY040459, GWHGASIY040479, GWHGASIY040500, GWHGASIY040503, GWHGASIY040545, GWHGASIY040589, GWHGASIY040610, GWHGASIY040611,
GWHGASIY040612, GWHGASIY040652, GWHGASIY040685, GWHGASIY040732, GWHGASIY040752, GWHGASIY040769, GWHGASIY040836, GWHGASIY040863, GWHGASIY040876, GWHGASIY040889, GWHGASIY040924, GWHGASIY040931, GWHGASIY040934, GWHGASIY041037, GWHGASIY041288, GWHGASIY041328, GWHGASIY041348, GWHGASIY041411, GWHGASIY041423, GWHGASIY041424, GWHGASIY041482, GWHGASIY041500, GWHGASIY041504, GWHGASIY041563, GWHGASIY041774,
GWHGASIY041789, GWHGASIY041837, GWHGASIY041838, GWHGASIY041840, GWHGASIY041842, GWHGASIY041843, GWHGASIY041845, GWHGASIY041855, GWHGASIY041869, GWHGASIY041932, GWHGASIY041969, GWHGASIY042133, GWHGASIY042155, GWHGASIY042161, GWHGASIY042162, GWHGASIY042164, GWHGASIY042188, GWHGASIY042194, GWHGASIY042208, GWHGASIY042327, GWHGASIY042372, GWHGASIY042391, GWHGASIY042397, GWHGASIY042404, GWHGASIY042417,
GWHGASIY042439, GWHGASIY042446, GWHGASIY042460, GWHGASIY042477, GWHGASIY042491, GWHGASIY042514, GWHGASIY042520, GWHGASIY042529, GWHGASIY042567, GWHGASIY042600, GWHGASIY042614, GWHGASIY042630, GWHGASIY042633, GWHGASIY042643, GWHGASIY042727, GWHGASIY042772, GWHGASIY042919, GWHGASIY042952, GWHGASIY043036, GWHGASIY043091, GWHGASIY043144, GWHGASIY043146, GWHGASIY043160, GWHGASIY043163, GWHGASIY043182,
GWHGASIY043226, GWHGASIY043233, GWHGASIY043257, GWHGASIY043337, GWHGASIY043348, GWHGASIY043369, GWHGASIY043387, GWHGASIY043409, GWHGASIY043419, GWHGASIY043441, GWHGASIY043452, GWHGASIY043475, GWHGASIY043484, GWHGASIY043535, GWHGASIY043552, GWHGASIY043571, GWHGASIY043595, GWHGASIY043603, GWHGASIY043628, GWHGASIY043640, GWHGASIY043658, GWHGASIY043688, GWHGASIY043726, GWHGASIY043736, GWHGASIY043770,
GWHGASIY043840, GWHGASIY043849, GWHGASIY043859

Solute transport > channels (233):
GWHGASIY000077, GWHGASIY000290, GWHGASIY000801, GWHGASIY001044, GWHGASIY001045, GWHGASIY001311, GWHGASIY001590, GWHGASIY001682, GWHGASIY001946, GWHGASIY002137, GWHGASIY002202, GWHGASIY002363, GWHGASIY002445, GWHGASIY002449, GWHGASIY002543, GWHGASIY002814, GWHGASIY002825, GWHGASIY003112, GWHGASIY003277, GWHGASIY003281, GWHGASIY003509, GWHGASIY003843, GWHGASIY004183, GWHGASIY004191, GWHGASIY004821,
GWHGASIY004992, GWHGASIY005095, GWHGASIY005410, GWHGASIY005411, GWHGASIY005414, GWHGASIY005415, GWHGASIY005418, GWHGASIY005422, GWHGASIY005426, GWHGASIY005893, GWHGASIY006257, GWHGASIY006266, GWHGASIY007728, GWHGASIY007733, GWHGASIY007953, GWHGASIY008300, GWHGASIY008306, GWHGASIY008391, GWHGASIY008403, GWHGASIY008443, GWHGASIY008447, GWHGASIY008712, GWHGASIY008717, GWHGASIY008729, GWHGASIY009037,
GWHGASIY009054, GWHGASIY009467, GWHGASIY009468, GWHGASIY009542, GWHGASIY009572, GWHGASIY009762, GWHGASIY009888, GWHGASIY009932, GWHGASIY010120, GWHGASIY010142, GWHGASIY010292, GWHGASIY010312, GWHGASIY010379, GWHGASIY010380, GWHGASIY010969, GWHGASIY010973, GWHGASIY012482, GWHGASIY012526, GWHGASIY012573, GWHGASIY012681, GWHGASIY013293, GWHGASIY014195, GWHGASIY014392, GWHGASIY014448, GWHGASIY014504,
GWHGASIY014616, GWHGASIY014866, GWHGASIY014952, GWHGASIY015031, GWHGASIY015099, GWHGASIY015227, GWHGASIY015351, GWHGASIY015444, GWHGASIY015515, GWHGASIY015587, GWHGASIY015753, GWHGASIY015994, GWHGASIY016116, GWHGASIY016198, GWHGASIY016337, GWHGASIY016367, GWHGASIY016527, GWHGASIY016826, GWHGASIY016827, GWHGASIY016833, GWHGASIY016837, GWHGASIY016838, GWHGASIY017141, GWHGASIY017973, GWHGASIY018019,
GWHGASIY018099, GWHGASIY018166, GWHGASIY018167, GWHGASIY018189, GWHGASIY018483, GWHGASIY018735, GWHGASIY018967, GWHGASIY019334, GWHGASIY019381, GWHGASIY019474, GWHGASIY019535, GWHGASIY020512, GWHGASIY020568, GWHGASIY020717, GWHGASIY020728, GWHGASIY020729, GWHGASIY020837, GWHGASIY020981, GWHGASIY021112, GWHGASIY021319, GWHGASIY021323, GWHGASIY021324, GWHGASIY021327, GWHGASIY021842, GWHGASIY022263,
GWHGASIY023298, GWHGASIY023299, GWHGASIY023300, GWHGASIY024055, GWHGASIY024056, GWHGASIY024084, GWHGASIY024716, GWHGASIY024841, GWHGASIY025006, GWHGASIY025454, GWHGASIY025812, GWHGASIY025882, GWHGASIY026183, GWHGASIY026253, GWHGASIY026254, GWHGASIY026255, GWHGASIY026257, GWHGASIY026258, GWHGASIY026259, GWHGASIY026262, GWHGASIY026263, GWHGASIY026264, GWHGASIY026277, GWHGASIY026279, GWHGASIY026399,
GWHGASIY026747, GWHGASIY026766, GWHGASIY027563, GWHGASIY027657, GWHGASIY027921, GWHGASIY028094, GWHGASIY028177, GWHGASIY028244, GWHGASIY028247, GWHGASIY028347, GWHGASIY028402, GWHGASIY028613, GWHGASIY028858, GWHGASIY029077, GWHGASIY029084, GWHGASIY029900, GWHGASIY029960, GWHGASIY030044, GWHGASIY030132, GWHGASIY030201, GWHGASIY030779, GWHGASIY030784, GWHGASIY031552, GWHGASIY031885, GWHGASIY032060,
GWHGASIY032086, GWHGASIY032150, GWHGASIY032179, GWHGASIY032223, GWHGASIY032229, GWHGASIY032475, GWHGASIY032506, GWHGASIY032628, GWHGASIY032660, GWHGASIY032790, GWHGASIY033143, GWHGASIY033395, GWHGASIY033399, GWHGASIY033718, GWHGASIY033724, GWHGASIY033728, GWHGASIY033747, GWHGASIY034397, GWHGASIY034398, GWHGASIY034842, GWHGASIY035521, GWHGASIY035522, GWHGASIY035531, GWHGASIY035771, GWHGASIY036189,
GWHGASIY036645, GWHGASIY036648, GWHGASIY036760, GWHGASIY036793, GWHGASIY036872, GWHGASIY036873, GWHGASIY036995, GWHGASIY037150, GWHGASIY037632, GWHGASIY037639, GWHGASIY037762, GWHGASIY037883, GWHGASIY038251, GWHGASIY038669, GWHGASIY039407, GWHGASIY039463, GWHGASIY039694, GWHGASIY039777, GWHGASIY039788, GWHGASIY039791, GWHGASIY040112, GWHGASIY040606, GWHGASIY041077, GWHGASIY041085, GWHGASIY041657,
GWHGASIY041658, GWHGASIY041660, GWHGASIY041662, GWHGASIY041669, GWHGASIY042369, GWHGASIY043258, GWHGASIY043653, GWHGASIY043687

Solute transport > porins (16):
- GWHGASIY004538
- GWHGASIY015536
- GWHGASIY017494
- GWHGASIY019283
- GWHGASIY020246
- GWHGASIY025082
- GWHGASIY025753
- GWHGASIY026854
- GWHGASIY028900
- GWHGASIY029904
- GWHGASIY030138
- GWHGASIY030173
- GWHGASIY032124
- GWHGASIY036697
- GWHGASIY037341
- GWHGASIY038017

Identifier: 24
Child terms with annotated genes: Solute transport > primary active transport (281); Solute transport > carrier-mediated transport (1328); Solute transport > channels (233); Solute transport > porins (16)
